Pathway: Phenylalanine metabolism - Glaciimonas sp. PAMC28666
KEGG pathway glc00360
Organism: Glaciimonas sp. PAMC28666 (Prokaryotes > Bacteria > Betaproteobacteria > Glaciimonas)
Derived from the reference map by orthology, which does not show that the pathway is active here.
Class: Metabolism > Amino acid metabolism

Reactions:
- 2-Hydroxy-2,4-pentadienoate => 4-Hydroxy-2-oxopentanoate. 2-Hydroxy-2,4-pentadienoate + H2O <=> 4-Hydroxy-2-oxopentanoate (R02601, EC 4.2.1.80). Catalysed by 2-keto-4-pentenoate hydratase: JQN73_06300, JQN73_11895.
- 2-(1,2-Epoxy-1,2-dihydrophenyl)acetyl-CoA <=> 2-Oxepin-2(3H)-ylideneacetyl-CoA (R09837, EC 5.3.3.18). Catalysed by 2-(1,2-epoxy-1,2-dihydrophenyl)acetyl-CoA isomerase: JQN73_04980.
- 3-Oxo-5,6-dehydrosuberyl-CoA => 5-Carboxy-2-pentenoyl-CoA. 3-Oxo-5,6-dehydrosuberyl-CoA + CoA <=> 5-Carboxy-2-pentenoyl-CoA + Acetyl-CoA (R09839, EC 2.3.1.223). Catalysed by 2-(1,2-epoxy-1,2-dihydrophenyl)acetyl-CoA isomerase: JQN73_04980.
- 5-Carboxy-2-pentenoyl-CoA => (3S)-3-Hydroxyadipyl-CoA. 5-Carboxy-2-pentenoyl-CoA + H2O <=> (3S)-3-Hydroxyadipyl-CoA (R06942, EC 4.2.1.17). Catalysed by enoyl-CoA hydratase: JQN73_11845.
- (3S)-3-Hydroxyadipyl-CoA => 3-Oxoadipyl-CoA. (3S)-3-Hydroxyadipyl-CoA + NAD+ <=> 3-Oxoadipyl-CoA + NADH + H+ (R06941, EC 1.1.1.157). Catalysed by 3-hydroxybutyryl-CoA dehydrogenase: JQN73_04975, JQN73_16710, JQN73_16845.
- Phenylpyruvate <=> L-Phenylalanine. L-Phenylalanine + 2-Oxoglutarate <=> Phenylpyruvate + L-Glutamate (R00694, EC 2.6.1.57, 2.6.1.9). Catalysed by histidinol-phosphate aminotransferase: JQN73_05500, JQN73_09170; aromatic-amino-acid transaminase: JQN73_17025.
- D-Phenylalanine => Phenylpyruvate. D-Phenylalanine + H2O + Quinone <=> Phenylpyruvate + Ammonia + Hydroquinone (R01374, EC 1.4.5.1). Catalysed by D-amino-acid dehydrogenase: JQN73_01145, JQN73_05050, JQN73_06055, JQN73_09220, JQN73_21890.
- Phenylpyruvate => 2-Hydroxyphenylacetate. Phenylpyruvate + Oxygen <=> 2-Hydroxyphenylacetate + CO2 (R01372, EC 1.13.11.27). Catalysed by 4-hydroxyphenylpyruvate dioxygenase: hppD (JQN73_06985), JQN73_20795.
- D-Phenylalanine <=> Phenylpyruvate. D-Phenylalanine + 2-Oxoglutarate <=> Phenylpyruvate + D-Glutamate (R01582, EC 2.6.1.21). Catalysed by D-alanine transaminase: JQN73_07835.
- L-Phenylalanine => L-Tyrosine. Tetrahydrobiopterin + L-Phenylalanine + Oxygen <=> Dihydrobiopterin + L-Tyrosine + H2O (R01795, EC 1.14.16.1). Catalysed by phenylalanine-4-hydroxylase: JQN73_06980.
